Siroheme biosynthesis in Venturia effusa

Class: Porphyrin-containing compound metabolism. Proteins placed by automatic annotation (unreviewed entries).

Sub-pathway: sirohydrochlorin from precorrin-2
Step 1 of 1: precorrin-2 dehydrogenase (EC 1.3.1.76). Genes: FKW77_007753 (A0A517L9M0)
  precorrin-2 + NAD(+) = sirohydrochlorin + NADH + 2 H(+) [RHEA:15613]
